A KEGG organism pathway
Organism: Saccharopolyspora erythraea (Prokaryotes > Bacteria > Actinomycetota > Saccharopolyspora)
Projected from a reference pathway through KEGG orthologs, so not all of it need apply to this organism.

[Genes]
racX (SACE_5069): aspartate racemase [K01779; EC 5.1.1.13]

The pathway described above: Nonribosomal peptide structures - Saccharopolyspora erythraea
KEGG pathway sen01054
Class: Metabolism > Metabolism of terpenoids and polyketides
